Clusters of the STRING functional association network
Organism: Lactuca sativa

Magnesium-dependent protein serine/threonine phosphatase complex, and ERK/MAPK targets: LSAT_5X99261, LSAT_8X55700, LSAT_9X96101, LSAT_7X69820, LSAT_4X18660, LSAT_6X28240, LSAT_3X127241, LSAT_1X51441, LSAT_3X37940, LSAT_6X52221, LSAT_5X2721, LSAT_2X136141, LSAT_3X50160, LSAT_4X65220, LSAT_4X64561, LSAT_3X17641, LSAT_4X41960, LSAT_5X11840, LSAT_3X110460, LSAT_8X94141, LSAT_1X89941, LSAT_1X43901, LSAT_1X109660, LSAT_7X114900, LSAT_9X106561, LSAT_9X69720, LSAT_5X54781, LSAT_8X160621, LSAT_4X155600, LSAT_4X155620, LSAT_8X24801, LSAT_3X24241, LSAT_8X38881, LSAT_2X108341, LSAT_1X107800, LSAT_6X114340, LSAT_5X17401, LSAT_8X18681, LSAT_7X92840, LSAT_5X133880, LSAT_4X8160, LSAT_4X95740, LSAT_3X139021, LSAT_4X96521, LSAT_3X59680, LSAT_0X621, LSAT_3X139541, LSAT_3X82960, LSAT_6X88041, LSAT_5X15200, LSAT_1X36320, LSAT_2X54221, LSAT_0X17361, LSAT_5X189700, LSAT_2X93621, LSAT_5X116521, LSAT_4X55740
CTLA4 inhibitory signaling, and Protein phosphatase 2A regulatory subunit PR55: LSAT_5X99261, LSAT_8X55700, LSAT_9X96101, LSAT_7X69820, LSAT_4X18660, LSAT_6X28240, LSAT_3X127241, LSAT_1X51441, LSAT_6X52221, LSAT_3X50160, LSAT_4X65220, LSAT_3X17641, LSAT_4X41960, LSAT_5X11840, LSAT_3X110460, LSAT_8X94141, LSAT_7X114900, LSAT_9X106561, LSAT_9X69720, LSAT_4X155600, LSAT_4X155620, LSAT_8X24801, LSAT_3X24241, LSAT_8X38881, LSAT_2X108341, LSAT_1X107800, LSAT_5X17401, LSAT_8X18681, LSAT_7X92840, LSAT_5X133880, LSAT_4X8160, LSAT_4X95740, LSAT_3X139021, LSAT_4X96521, LSAT_3X59680, LSAT_0X621, LSAT_3X82960, LSAT_6X88041, LSAT_5X15200, LSAT_1X36320, LSAT_2X54221, LSAT_0X17361, LSAT_5X189700, LSAT_2X93621, LSAT_4X55740
Protein phosphatase type 2A complex, and ERK/MAPK targets: LSAT_5X99261, LSAT_8X55700, LSAT_7X69820, LSAT_4X18660, LSAT_6X28240, LSAT_3X127241, LSAT_1X51441, LSAT_6X52221, LSAT_3X50160, LSAT_4X65220, LSAT_3X17641, LSAT_5X11840, LSAT_3X110460, LSAT_8X94141, LSAT_9X69720, LSAT_4X155600, LSAT_4X155620, LSAT_8X24801, LSAT_3X24241, LSAT_8X38881, LSAT_2X108341, LSAT_1X107800, LSAT_5X17401, LSAT_8X18681, LSAT_5X133880, LSAT_4X8160, LSAT_4X95740, LSAT_3X139021, LSAT_4X96521, LSAT_3X59680, LSAT_0X621, LSAT_3X82960, LSAT_6X88041, LSAT_5X15200, LSAT_1X36320, LSAT_2X54221, LSAT_0X17361, LSAT_2X93621, LSAT_4X55740
Protein phosphatase type 2A complex, and ERK/MAPK targets: LSAT_5X99261, LSAT_8X55700, LSAT_7X69820, LSAT_4X18660, LSAT_6X28240, LSAT_3X127241, LSAT_1X51441, LSAT_6X52221, LSAT_4X65220, LSAT_5X11840, LSAT_3X110460, LSAT_4X155600, LSAT_4X155620, LSAT_8X24801, LSAT_3X24241, LSAT_8X38881, LSAT_2X108341, LSAT_1X107800, LSAT_5X17401, LSAT_8X18681, LSAT_5X133880, LSAT_4X8160, LSAT_4X95740, LSAT_3X139021, LSAT_4X96521, LSAT_3X59680, LSAT_0X621, LSAT_3X82960, LSAT_6X88041, LSAT_5X15200, LSAT_1X36320, LSAT_2X54221, LSAT_0X17361, LSAT_4X55740
Cyclin A/B1/B2 associated events during G2/M transition: LSAT_5X99261, LSAT_8X55700, LSAT_7X69820, LSAT_4X18660, LSAT_3X127241, LSAT_6X52221, LSAT_4X65220, LSAT_5X11840, LSAT_3X110460, LSAT_4X155600, LSAT_8X24801, LSAT_3X24241, LSAT_8X38881, LSAT_2X108341, LSAT_1X107800, LSAT_5X17401, LSAT_8X18681, LSAT_5X133880, LSAT_4X95740, LSAT_3X139021, LSAT_4X96521, LSAT_3X59680, LSAT_0X621, LSAT_3X82960, LSAT_6X88041, LSAT_5X15200, LSAT_1X36320, LSAT_2X54221, LSAT_4X55740
Cyclin A/B1/B2 associated events during G2/M transition: LSAT_8X55700, LSAT_7X69820, LSAT_4X18660, LSAT_3X127241, LSAT_4X65220, LSAT_8X24801, LSAT_3X24241, LSAT_8X38881, LSAT_2X108341, LSAT_1X107800, LSAT_5X17401, LSAT_5X133880, LSAT_4X95740, LSAT_3X139021, LSAT_3X59680, LSAT_0X621, LSAT_3X82960, LSAT_6X88041, LSAT_5X15200, LSAT_1X36320, LSAT_2X54221, LSAT_4X55740
Protein phosphatase type 2A complex: LSAT_8X55700, LSAT_7X69820, LSAT_4X18660, LSAT_3X127241, LSAT_8X24801, LSAT_3X24241, LSAT_8X38881, LSAT_2X108341, LSAT_5X133880, LSAT_4X95740, LSAT_3X59680, LSAT_0X621, LSAT_3X82960, LSAT_5X15200, LSAT_1X36320, LSAT_2X54221, LSAT_4X55740
Protein phosphatase type 2A complex: LSAT_4X18660, LSAT_8X24801, LSAT_3X24241, LSAT_2X108341, LSAT_4X95740, LSAT_3X59680, LSAT_0X621, LSAT_3X82960, LSAT_5X15200, LSAT_1X36320, LSAT_4X55740
Protein phosphatase type 2A complex: LSAT_4X95740, LSAT_3X59680, LSAT_0X621, LSAT_5X15200, LSAT_4X55740
Serine esterase, and Serine/Threonine protein phosphatase PP2A-like: LSAT_4X65220, LSAT_1X107800, LSAT_5X17401, LSAT_3X139021, LSAT_6X88041
Mixed, incl. Protein phosphatase 4 complex, and TAP42-like family: LSAT_3X37940, LSAT_5X2721, LSAT_2X136141, LSAT_4X64561, LSAT_1X89941, LSAT_1X43901, LSAT_1X109660, LSAT_5X54781, LSAT_8X160621, LSAT_6X114340, LSAT_3X139541, LSAT_5X116521
Phosphatase activator activity, and Protein phosphatase 4 core regulatory subunit R2: LSAT_3X37940, LSAT_5X2721, LSAT_4X64561, LSAT_1X109660, LSAT_6X114340
TAP42-like family, and Serine/Threonine protein phosphatase PP2A-like: LSAT_2X136141, LSAT_1X89941, LSAT_8X160621, LSAT_3X139541, LSAT_5X116521
SIT4 phosphatase-associated protein, and Shewanella-like phosphatase, metallophosphatase domain: LSAT_2X40161, LSAT_1X64141, LSAT_1X117821, LSAT_3X74720, LSAT_7X29460, LSAT_0X10420
Mixed, incl. Negative regulation of phosphatase activity, and DWD HYPERSENSITIVE TO UV-B 1: LSAT_5X143861, LSAT_2X40101, LSAT_8X64621, LSAT_0X320, LSAT_2X83541
C-terminal domain of Poly(A)-binding protein. Present also in Drosophila hyperplastics discs protein., and Serine-threonine protein phosphatase, N-terminal: LSAT_1X52780, LSAT_4X126881, LSAT_8X2800, LSAT_4X61840, LSAT_6X84920
Serine/threonine-protein phosphatase 2A regulatory subunit B subunit gamma, and Centrosome localization: LSAT_5X164160, LSAT_2X115481, LSAT_5X52860, LSAT_8X21240, LSAT_2X7960, LSAT_3X27301
Mixed, incl. 14-3-3 domain, and Regulation of mRNA stability by proteins that bind AU-rich elements: LSAT_8X51461, LSAT_1X69881, LSAT_2X132320, LSAT_5X190341, LSAT_1X1681, LSAT_3X9980, LSAT_5X190881, LSAT_4X85380, LSAT_6X85680, LSAT_6X99560, LSAT_4X47640, LSAT_8X110661, LSAT_9X88141, LSAT_3X35861, LSAT_2X65981, LSAT_6X17060, LSAT_3X101861, LSAT_3X29260, LSAT_9X10940, LSAT_9X21401, LSAT_5X40001, LSAT_0X5760, LSAT_5X107420, LSAT_6X103181, LSAT_5X166280, LSAT_5X127360, LSAT_5X7781, LSAT_5X81540, LSAT_9X73020, LSAT_3X25080, LSAT_4X43500, LSAT_0X36201, LSAT_9X74961, LSAT_0X6981, LSAT_1X3281, LSAT_4X142660, LSAT_9X80960, LSAT_6X104401, LSAT_9X7280, LSAT_5X38621, LSAT_8X163540, LSAT_5X169781, LSAT_2X22181, LSAT_7X76021, LSAT_0X10620, LSAT_3X82641, LSAT_4X153040, LSAT_5X173760, LSAT_2X93741, LSAT_7X103501, LSAT_6X79020, LSAT_0X4460, LsFT
Mixed, incl. 14-3-3 domain, and Ras of Complex, Roc, domain of DAPkinase: LSAT_8X51461, LSAT_1X69881, LSAT_2X132320, LSAT_5X190341, LSAT_1X1681, LSAT_3X9980, LSAT_4X85380, LSAT_6X99560, LSAT_4X47640, LSAT_8X110661, LSAT_3X35861, LSAT_2X65981, LSAT_6X17060, LSAT_3X101861, LSAT_9X10940, LSAT_9X21401, LSAT_5X40001, LSAT_0X5760, LSAT_5X107420, LSAT_6X103181, LSAT_5X166280, LSAT_5X127360, LSAT_5X7781, LSAT_5X81540, LSAT_9X73020, LSAT_3X25080, LSAT_4X43500, LSAT_0X36201, LSAT_9X74961, LSAT_0X6981, LSAT_1X3281, LSAT_4X142660, LSAT_6X104401, LSAT_9X7280, LSAT_5X38621, LSAT_8X163540, LSAT_5X169781, LSAT_2X22181, LSAT_7X76021, LSAT_0X10620, LSAT_3X82641, LSAT_4X153040, LSAT_5X173760, LSAT_2X93741, LSAT_7X103501, LSAT_6X79020, LSAT_0X4460, LsFT
Mixed, incl. 14-3-3 domain, and Ras of Complex, Roc, domain of DAPkinase: LSAT_8X51461, LSAT_1X69881, LSAT_2X132320, LSAT_5X190341, LSAT_1X1681, LSAT_3X9980, LSAT_4X85380, LSAT_6X99560, LSAT_4X47640, LSAT_8X110661, LSAT_3X35861, LSAT_2X65981, LSAT_6X17060, LSAT_3X101861, LSAT_9X10940, LSAT_5X40001, LSAT_0X5760, LSAT_5X107420, LSAT_6X103181, LSAT_5X166280, LSAT_5X127360, LSAT_5X7781, LSAT_5X81540, LSAT_9X73020, LSAT_4X43500, LSAT_9X74961, LSAT_0X6981, LSAT_1X3281, LSAT_4X142660, LSAT_6X104401, LSAT_9X7280, LSAT_8X163540, LSAT_5X169781, LSAT_2X22181, LSAT_7X76021, LSAT_0X10620, LSAT_3X82641, LSAT_4X153040, LSAT_5X173760, LSAT_2X93741, LSAT_7X103501, LSAT_6X79020, LsFT
Mixed, incl. 14-3-3 domain, and Ras of Complex, Roc, domain of DAPkinase: LSAT_8X51461, LSAT_1X69881, LSAT_2X132320, LSAT_5X190341, LSAT_1X1681, LSAT_3X9980, LSAT_4X85380, LSAT_6X99560, LSAT_4X47640, LSAT_8X110661, LSAT_3X35861, LSAT_2X65981, LSAT_6X17060, LSAT_9X10940, LSAT_5X40001, LSAT_5X107420, LSAT_6X103181, LSAT_5X166280, LSAT_5X81540, LSAT_9X73020, LSAT_4X43500, LSAT_9X74961, LSAT_0X6981, LSAT_1X3281, LSAT_4X142660, LSAT_6X104401, LSAT_9X7280, LSAT_8X163540, LSAT_5X169781, LSAT_7X76021, LSAT_0X10620, LSAT_3X82641, LSAT_4X153040, LSAT_5X173760, LSAT_2X93741, LSAT_7X103501, LSAT_6X79020, LsFT
Mixed, incl. 14-3-3 domain, and Ras of Complex, Roc, domain of DAPkinase: LSAT_8X51461, LSAT_2X132320, LSAT_5X190341, LSAT_1X1681, LSAT_3X9980, LSAT_4X85380, LSAT_6X99560, LSAT_3X35861, LSAT_2X65981, LSAT_9X10940, LSAT_5X40001, LSAT_5X107420, LSAT_6X103181, LSAT_5X166280, LSAT_5X81540, LSAT_9X73020, LSAT_4X43500, LSAT_9X74961, LSAT_0X6981, LSAT_1X3281, LSAT_4X142660, LSAT_9X7280, LSAT_8X163540, LSAT_5X169781, LSAT_7X76021, LSAT_3X82641, LSAT_4X153040, LSAT_5X173760, LSAT_2X93741, LSAT_6X79020, LsFT
Mixed, incl. 14-3-3 domain, and Ras of Complex, Roc, domain of DAPkinase: LSAT_8X51461, LSAT_2X132320, LSAT_5X190341, LSAT_1X1681, LSAT_4X85380, LSAT_6X99560, LSAT_3X35861, LSAT_9X10940, LSAT_5X107420, LSAT_6X103181, LSAT_5X81540, LSAT_9X73020, LSAT_4X43500, LSAT_9X74961, LSAT_0X6981, LSAT_9X7280, LSAT_8X163540, LSAT_5X169781, LSAT_7X76021, LSAT_3X82641, LSAT_5X173760, LSAT_2X93741, LSAT_6X79020
Mixed, incl. Ras of Complex, Roc, domain of DAPkinase, and 14-3-3 domain: LSAT_8X51461, LSAT_2X132320, LSAT_5X190341, LSAT_6X99560, LSAT_9X10940, LSAT_5X107420, LSAT_5X81540, LSAT_9X73020, LSAT_4X43500, LSAT_9X74961, LSAT_9X7280, LSAT_5X169781, LSAT_7X76021, LSAT_3X82641, LSAT_6X79020
Mixed, incl. Ras of Complex, Roc, domain of DAPkinase, and 14-3-3 protein: LSAT_8X51461, LSAT_2X132320, LSAT_5X190341, LSAT_9X10940, LSAT_5X107420, LSAT_5X81540, LSAT_4X43500, LSAT_9X7280, LSAT_5X169781, LSAT_7X76021
Ras of Complex, Roc, domain of DAPkinase, and Kinesin motor domain: LSAT_8X51461, LSAT_9X10940, LSAT_5X107420, LSAT_4X43500, LSAT_7X76021
14-3-3 domain, and Peptidyl-serine modification: LSAT_1X1681, LSAT_4X85380, LSAT_0X6981, LSAT_8X163540, LSAT_5X173760
PAC motif, and 14-3-3 protein, conserved site: LSAT_2X65981, LSAT_5X40001, LSAT_5X166280, LSAT_1X3281, LSAT_4X142660
Mixed, incl. PA2G4 family, and GTP-binding protein, orthogonal bundle domain superfamily: LSAT_6X55221, LSAT_9X35001, LSAT_2X109060, LSAT_2X78700, LSAT_2X35440
Mixed, incl. Thaumatin, conserved site, and Flap-structured DNA binding: LSAT_8X71260, LSAT_6X82461, LSAT_4X46080, LSAT_3X76640, LSAT_3X19461, LSAT_3X87941, LSAT_2X84220, LSAT_9X63420, LSAT_3X16520, LSAT_8X145640, LSAT_2X76320, LSAT_9X53861, LSAT_6X86760, LSAT_3X20720, LSAT_7X63741, LSAT_5X112780, LSAT_1X7301
Mostly uncharacterized, incl. Flap-structured DNA binding, and GATA transcription factor 18/19/20: LSAT_6X82461, LSAT_4X46080, LSAT_3X87941, LSAT_2X84220, LSAT_9X63420, LSAT_3X16520, LSAT_8X145640, LSAT_2X76320, LSAT_9X53861, LSAT_6X86760, LSAT_7X63741, LSAT_5X112780
Mixed, incl. Root cap development, and ABC transporters: LSAT_6X82461, LSAT_3X87941, LSAT_8X145640, LSAT_9X53861, LSAT_7X63741, LSAT_5X112780
Thaumatin, conserved site, and Sugar transport protein STP/MST-like, plant: LSAT_8X71260, LSAT_3X76640, LSAT_3X19461, LSAT_3X20720, LSAT_1X7301
Mixed, incl. FKBP-type peptidyl-prolyl cis-trans isomerase, and Queuine tRNA-ribosyltransferase: LSAT_1X69221, LSAT_9X76560, LSAT_8X53300, LSAT_9X95880, LSAT_3X131281, LSAT_5X2120, LSAT_1X2380, LSAT_3X10000, LSAT_6X25121, LSAT_7X80840, LSAT_2X34361, LSAT_1X66881, LSAT_9X17400, LSAT_9X17380, LSAT_8X116020, LSAT_9X63281, LSAT_8X110800, LSAT_7X47900, LSAT_8X64080, LSAT_8X144020, LSAT_7X9441, LSAT_9X41400, LSAT_2X1121, LSAT_4X43261, LSAT_4X12881, LSAT_5X24140, LSAT_3X102761, LSAT_6X2361, LSAT_1X39440, LSAT_1X25281, LSAT_8X118960, LSAT_3X54160, LSAT_3X32621, LSAT_6X94740, LSAT_1X3100, LSAT_5X135940, LSAT_4X155240, LSAT_1X105761, LSAT_8X89001, LSAT_2X24101, LSAT_2X118301, LSAT_3X27140, LSAT_0X26221, LSAT_8X145600, LSAT_2X75281, LSAT_2X75101, LSAT_9X52620, LSAT_2X123440, LSAT_5X178981, LSAT_8X117760, LSAT_2X79940, LSAT_2X1300, LSAT_8X5000, LSAT_9X47020
Mixed, incl. FKBP-type peptidyl-prolyl cis-trans isomerase, and Queuine tRNA-ribosyltransferase: LSAT_1X69221, LSAT_9X76560, LSAT_9X95880, LSAT_3X131281, LSAT_5X2120, LSAT_1X2380, LSAT_3X10000, LSAT_6X25121, LSAT_7X80840, LSAT_2X34361, LSAT_1X66881, LSAT_9X17400, LSAT_9X17380, LSAT_8X116020, LSAT_9X63281, LSAT_8X110800, LSAT_7X47900, LSAT_8X64080, LSAT_8X144020, LSAT_7X9441, LSAT_9X41400, LSAT_4X43261, LSAT_4X12881, LSAT_5X24140, LSAT_3X102761, LSAT_6X2361, LSAT_1X25281, LSAT_8X118960, LSAT_6X94740, LSAT_1X3100, LSAT_1X105761, LSAT_8X89001, LSAT_2X24101, LSAT_2X118301, LSAT_3X27140, LSAT_0X26221, LSAT_8X145600, LSAT_2X75281, LSAT_9X52620, LSAT_2X123440, LSAT_5X178981, LSAT_8X117760, LSAT_2X79940, LSAT_2X1300, LSAT_8X5000, LSAT_9X47020
FKBP-type peptidyl-prolyl cis-trans isomerase, and Queuine tRNA-ribosyltransferase: LSAT_1X69221, LSAT_9X76560, LSAT_9X95880, LSAT_3X131281, LSAT_5X2120, LSAT_6X25121, LSAT_7X80840, LSAT_2X34361, LSAT_1X66881, LSAT_9X17400, LSAT_9X17380, LSAT_8X116020, LSAT_9X63281, LSAT_7X47900, LSAT_8X144020, LSAT_7X9441, LSAT_9X41400, LSAT_4X43261, LSAT_4X12881, LSAT_5X24140, LSAT_3X102761, LSAT_6X2361, LSAT_1X25281, LSAT_8X118960, LSAT_1X3100, LSAT_8X89001, LSAT_2X24101, LSAT_2X118301, LSAT_3X27140, LSAT_0X26221, LSAT_8X145600, LSAT_2X75281, LSAT_2X123440, LSAT_5X178981, LSAT_8X117760, LSAT_2X1300, LSAT_8X5000, LSAT_9X47020
FKBP-type peptidyl-prolyl cis-trans isomerase, and Queuine tRNA-ribosyltransferase: LSAT_9X76560, LSAT_9X95880, LSAT_3X131281, LSAT_5X2120, LSAT_6X25121, LSAT_7X80840, LSAT_2X34361, LSAT_1X66881, LSAT_9X17400, LSAT_8X116020, LSAT_9X63281, LSAT_7X47900, LSAT_8X144020, LSAT_7X9441, LSAT_9X41400, LSAT_4X43261, LSAT_3X102761, LSAT_6X2361, LSAT_1X25281, LSAT_8X118960, LSAT_1X3100, LSAT_8X89001, LSAT_2X24101, LSAT_2X118301, LSAT_0X26221, LSAT_8X145600, LSAT_2X75281, LSAT_2X123440, LSAT_5X178981, LSAT_8X117760, LSAT_2X1300, LSAT_8X5000, LSAT_9X47020
FKBP-type peptidyl-prolyl cis-trans isomerase, and TPM domain: LSAT_9X76560, LSAT_9X95880, LSAT_3X131281, LSAT_5X2120, LSAT_6X25121, LSAT_2X34361, LSAT_1X66881, LSAT_8X116020, LSAT_9X63281, LSAT_7X47900, LSAT_8X144020, LSAT_9X41400, LSAT_4X43261, LSAT_3X102761, LSAT_6X2361, LSAT_8X118960, LSAT_8X89001, LSAT_2X24101, LSAT_2X118301, LSAT_0X26221, LSAT_8X145600, LSAT_2X75281, LSAT_2X123440, LSAT_8X117760, LSAT_2X1300, LSAT_8X5000, LSAT_9X47020
FKBP-type peptidyl-prolyl cis-trans isomerase: LSAT_9X76560, LSAT_3X131281, LSAT_2X34361, LSAT_1X66881, LSAT_7X47900, LSAT_8X144020, LSAT_9X41400, LSAT_4X43261, LSAT_8X118960, LSAT_8X89001, LSAT_2X118301, LSAT_8X145600, LSAT_2X123440, LSAT_8X117760, LSAT_8X5000, LSAT_9X47020
FKBP-type peptidyl-prolyl cis-trans isomerase: LSAT_9X76560, LSAT_3X131281, LSAT_2X34361, LSAT_1X66881, LSAT_9X41400, LSAT_4X43261, LSAT_2X118301, LSAT_8X145600, LSAT_2X123440, LSAT_8X5000, LSAT_9X47020
